L-homocysteine biosynthesis in Rhabdobacter roseus

Class: Amino-acid biosynthesis. Proteins placed by automatic annotation (unreviewed entries).

Sub-pathway: L-homocysteine from S-adenosyl-L-homocysteine
Step 1 of 1: adenosylhomocysteinase (EC 3.13.2.1). Genes: ahcY (HNQ92_003687, A0A840U063)
  S-adenosyl-L-homocysteine + H2O = L-homocysteine + adenosine [RHEA:21708]
